One subsystem of EMBL GEMs Paenibacillus dendritiformis C454, a genome-scale metabolic model of Paenibacillus dendritiformis C454: 11 reactions and 13 genes.
The model file names no subsystems; reactions are grouped by the subsystem or pathway that their identifiers have in BiGG, VMH, KEGG or MetaCyc, so a group may be only a fragment of its pathway.

1. Alkaline phosphatase  Dihydroneopterin, EC 3.1.3.1
   2-Amino-4-hydroxy-6-(erythro-1,2,3-trihydroxypropyl)dihydropteridine triphosphate + 3 H2O -> Dihydroneopterin + 2 H+ + 3 Phosphate  (cytosol)
   Genes: WP_006675315.1 or WP_040734550.1

2. Dihydrofolate reductase
   7,8-Dihydrofolate + NADP+ <-> NADPH + Folate  (cytosol)
   Genes: WP_006675491.1

3. Glycolaldehyde dehydrogenase, EC 1.2.1.21
   Glycolaldehyde + H2O + NAD+ -> Glycolate + 2 H+ + NADH  (cytosol)
   Genes: WP_006676032.1 or WP_006677738.1 or WP_006679153.1

4. 2-amino-4-hydroxy-6-hydroxymethyldihydropteridine diphosphokinase
   ATP + 2 Amino 4 hydroxy 6 hydroxymethyl 7 8 dihydropteridine -> AMP + H+ + 2 Amino 4 hydroxy 6 hydroxymethyl 7 8 dihydropteridine diphosphate  (cytosol)
   Genes: WP_006678256.1

5. Dihydropteroate synthase, EC 2.5.1.15
   4-Aminobenzoate + 2 Amino 4 hydroxy 6 hydroxymethyl 7 8 dihydropteridine diphosphate -> Dihydropteroate + Diphosphate  (cytosol)
   Genes: WP_006678258.1

6. Formyltetrahydrofolate deformylase, EC 3.5.1.10
   10-Formyltetrahydrofolate + H2O -> Formate + H+ + 5,6,7,8-Tetrahydrofolate  (cytosol)
   Genes: WP_006678496.1

7. Formate-tetrahydrofolate ligase, EC 6.3.4.3
   ATP + Formate + 5,6,7,8-Tetrahydrofolate -> 10-Formyltetrahydrofolate + ADP + Phosphate  (cytosol)
   Genes: WP_006679955.1

8. Methenyltetrahydrofolate cyclohydrolase, EC 3.5.4.9
   H2O + 5,10-Methenyltetrahydrofolate <-> 10-Formyltetrahydrofolate + H+  (cytosol)
   Genes: WP_006676759.1 or WP_006679955.1

9. Glycine Cleavage System, EC 2.1.2.10
   Glycine + NAD+ + 5,6,7,8-Tetrahydrofolate -> CO2 + 5,10-Methylenetetrahydrofolate + NADH + Ammonium  (cytosol)
   Genes: WP_040732094.1

10. Methylenetetrahydrofolate dehydrogenase (NADP), EC 1.5.1.5
   5,10-Methylenetetrahydrofolate + NADP+ <-> 5,10-Methenyltetrahydrofolate + NADPH  (cytosol)
   Genes: WP_006676759.1

11. 5 10 methylenetetrahydrofolatereductase  NADPH, EC 1.5.1.20
   2 H+ + 5,10-Methylenetetrahydrofolate + NADPH -> 5-Methyltetrahydrofolate + NADP+  (cytosol)
   Genes: WP_006680125.1

Subsystem: Folate Metabolism